MapMan bin: Cell cycle organisation > cytokinesis > cell-plate formation > protein kinase (alpha-AURORA/AUR)
Species: Pisum sativum
Database: MapMan bin assignment (PLAZA 5.0)
Identifier: 13.4.2.1
Parent bin: Cell cycle organisation > cytokinesis > cell-plate formation

Genes assigned to this bin (1):
- Psat5g018240
